Organism: Homo sapiens
Evidence: text mining, prediction, high-throughput screens or automatic expansion of pathway diagrams; not curated as such by hand

Text-mined or predicted regulation:
- TNF (Tumor necrosis factor) acts on [this gene product] [REACH, Sparser; PMID 24705157, 29209219, 33732337]
- ADAM17 (Disintegrin and metalloproteinase domain-containing protein 17) acts on [this gene product] [Sparser; PMID 24705157]
- Transcription factors without a cited paper, each regulates transcription of [this gene product]: CTCF [HOCOMOCO, PAZAR, DoRothEA confidence C]; E2F1, EGR1, FOS, FOXA1, GATA2, GATA3, HNF4A, SOX2, SPI1, STAT1, TFAP2C, TP53 [PAZAR, DoRothEA confidence D]; ELF3, HNF1B, IRF1, IRF3, PRDM1, SP2, STAT5B, ZNF584 [ReMap, DoRothEA confidence D]; MITF [ARACNe-GTEx, PAZAR, DoRothEA confidence D]; NFYA [HOCOMOCO, JASPAR, ReMap, DoRothEA confidence C]; NFYB [ENCODE-proximal]
- Phosphorylation at Ser212 by TNF [REACH, Sparser; PMID 29209219]; MAPK14 [Reactome]; MAPK11 [Reactome]
- Phosphorylation at Ser360 by TNF [REACH, Sparser; PMID 24705157, 33732337]; ADAM17 [Sparser; PMID 24705157]
- Phosphorylation at Ser376 by TNF [REACH, Sparser; PMID 24705157, 33732337]; ADAM17 [Sparser; PMID 24705157]; MAPK11 [Reactome]
- Phosphorylation at Thr581 by TNF [Sparser; PMID 33732337]; ADAM17 [Sparser; PMID 24705157]

Target: RPS6KA5
Identifier: O75582
Protein name: Ribosomal protein S6 kinase alpha-5